L-methionine biosynthesis via de novo pathway in Propionibacterium cyclohexanicum

Class: Amino-acid biosynthesis. Proteins placed by automatic annotation (unreviewed entries).

Sub-pathway: L-homoserine from L-aspartate
Step 1 of 3: aspartate kinase (EC 2.7.2.4). Genes: SAMN05443377_12914 (A0A1H9TVF4)
  L-aspartate + ATP = 4-phospho-L-aspartate + ADP [RHEA:23776]
Step 3 of 3: homoserine dehydrogenase (EC 1.1.1.3). Genes: SAMN05443377_10540 (A0A1H9R041)
  L-homoserine + NAD(+) = L-aspartate 4-semialdehyde + NADH + H(+) [RHEA:15757]
  L-homoserine + NADP(+) = L-aspartate 4-semialdehyde + NADPH + H(+) [RHEA:15761]

Sub-pathway: L-methionine from L-homocysteine (MetH route)
Step 1 of 1: methionine synthase (EC 2.1.1.13). Genes: SAMN05443377_10266 (A0A1H9Q0Y5)
  (6S)-5-methyl-5,6,7,8-tetrahydrofolate + L-homocysteine = (6S)-5,6,7,8-tetrahydrofolate + L-methionine [RHEA:11172]

Sub-pathway: O-succinyl-L-homoserine from L-homoserine
Step 1 of 1: homoserine O-succinyltransferase (EC 2.3.1.46). Genes: metXS (SAMN05443377_12221, A0A1H9TFM5)
  L-homoserine + succinyl-CoA = O-succinyl-L-homoserine + CoA [RHEA:22008]
